Organism: Fragaria vesca
Source: MapMan bin assignment (PLAZA 5.0)

Genes assigned to this bin (2):
- FvH4_5g26360
- FvH4_6g09190

MapMan bin: Cell cycle organisation > cell cycle control > cyclin-dependent regulation > cyclin-dependent protein kinase complex > catalytic component CDKB
Identifier: 13.1.1.2.2
Parent bin: Cell cycle organisation > cell cycle control > cyclin-dependent regulation > cyclin-dependent protein kinase complex
